Glycerophospholipid metabolism in Gordonia rhizosphera NBRC 16068

Class: Membrane lipid metabolism. Proteins placed by automatic annotation (unreviewed entries).

Member: glycerol-3-phosphate dehydrogenase [NAD(P)(+)] (EC 1.1.1.94); glycerol-3-phosphate dehydrogenase (NAD(+)) (EC 1.1.1.8). Genes: gpsA (GORHZ_115_00090, K6VUT0), gpsA (GORHZ_179_00090, K6VZU8)
  sn-glycerol 3-phosphate + NAD(+) = dihydroxyacetone phosphate + NADH + H(+) [RHEA:11092]
  sn-glycerol 3-phosphate + NADP(+) = dihydroxyacetone phosphate + NADPH + H(+) [RHEA:11096]
